Aromatic Compound degradation in Fabibacter pacificus CGMCC 1 12402
Subsystem of EMBL GEMs Fabibacter pacificus CGMCC 1 12402, a genome-scale metabolic model of Fabibacter pacificus CGMCC 1 12402. It holds 9 reactions and 4 genes.
The model file names no subsystems; reactions are grouped by the subsystem or pathway that their identifiers have in BiGG, VMH, KEGG or MetaCyc, so a group may be only a fragment of its pathway.

1. 3-hydroxypimeloyl-CoA dehydrogenase, EC 1.1.1.35
   Nicotinamide adenine dinucleotide + 3-Hydroxypimelyl-CoA <-> H+ + Nicotinamide adenine dinucleotide - reduced + 3-Oxopimeloyl-CoA  (cytosol)
   Genes: BMW98_RS09365

2. Oxopimelylcoa:glutarylcoa acyltransferase, EC 2.3.1.16
   Coenzyme A + 3-Oxopimeloyl-CoA <-> Acetyl-CoA + 5 H+ + Glutaryl-CoA  (cytosol)
   Genes: pcaF

3. Benzaldehyde dehydrogenase, EC 1.2.1.29
   H2O + Nicotinamide adenine dinucleotide + Benzaldehyde -> 2 H+ + Nicotinamide adenine dinucleotide - reduced + Benzoate  (cytosol)
   Genes: BMW98_RS06050

4. Succinyl:benzoate CoA transferase
   4 H+ + Succinyl-CoA + Benzoate <-> Succinate + Benzoyl-CoA  (cytosol)
   Genes: BMW98_RS18880

5. BenzoylCoA reductase (Ech associated, periplasm) 6 protons
   6 H+ [periplasm] + Benzoyl-CoA [cytosol] + Ferredoxin (reduced form 4:2) [cytosol] <-> 4 H+ [cytosol] + Cyclohexa-1,5-dienecarbonyl-CoA [cytosol] + Ferredoxin (oxidized form 4:2) [cytosol]

6. Cyclohexa-1,5-dienecarbonyl-CoA hydro-lyase, EC 4.2.1.100
   H2O + Cyclohexa-1,5-dienecarbonyl-CoA <-> 6-Hydroxycyclohex-1-ene-1-carboxyl-CoA  (cytosol)

7. 6-hydroxycyclohex-1-ene-1-carbonyl CoA dehydrogenase, EC 1.1.1.368
   Nicotinamide adenine dinucleotide + 6-Hydroxycyclohex-1-ene-1-carboxyl-CoA <-> 5 H+ + Nicotinamide adenine dinucleotide - reduced + 6-oxocyclohex-1-ene-1-carboxyl-CoA  (cytosol)

8. Succinyl:4-hydroxybenzoate CoA transferase
   4-Hydroxybenzoate + Succinyl-CoA <-> Succinate + 4 hydroxybenoyl CoA  (cytosol)
   Genes: BMW98_RS18880

9. 6-oxo-cyclohex-1-ene-carbonyl-CoA hydrolase, EC 3.7.1.21
   3-Hydroxypimelyl-CoA -> 4 H+ + 2 H2O + 6-oxocyclohex-1-ene-1-carboxyl-CoA  (cytosol)

Genes: BMW98_RS09365, BMW98_RS06050, pcaF, BMW98_RS18880